Thiamine diphosphate biosynthesis in Mesonia algae

Class: Cofactor biosynthesis. Proteins placed by automatic annotation (unreviewed entries).

Sub-pathway: 4-methyl-5-(2-phosphoethyl)-thiazole from 5-(2-hydroxyethyl)-4-methylthiazole
Step 1 of 1: hydroxyethylthiazole kinase (EC 2.7.1.50). Genes: thiM (LX95_02753, A0A2W7HZQ8)
  5-(2-hydroxyethyl)-4-methylthiazole + ATP = 4-methyl-5-(2-phosphooxyethyl)-thiazole + ADP + H(+) [RHEA:24212]

Sub-pathway: thiamine phosphate from 4-amino-2-methyl-5-diphosphomethylpyrimidine and 4-methyl-5-(2-phosphoethyl)-thiazole
Step 1 of 1: thiamine phosphate synthase (EC 2.5.1.3). Genes: thiE (LX95_00916, A0A2W7K4Z5)
  4-methyl-5-(2-phosphooxyethyl)-thiazole + 4-amino-2-methyl-5-(diphosphooxymethyl)pyrimidine + H(+) = thiamine phosphate + diphosphate [RHEA:22328]
  2-[(2R,5Z)-2-carboxy-4-methylthiazol-5(2H)-ylidene]ethyl phosphate + 4-amino-2-methyl-5-(diphosphooxymethyl)pyrimidine + 2 H(+) = thiamine phosphate + CO2 + diphosphate [RHEA:47844]
  2-(2-carboxy-4-methylthiazol-5-yl)ethyl phosphate + 4-amino-2-methyl-5-(diphosphooxymethyl)pyrimidine + 2 H(+) = thiamine phosphate + CO2 + diphosphate [RHEA:47848]
Step 1 of 1: thiamine phosphate synthase (EC 2.5.1.3). Genes: thiE (LX95_02752, A0A2W7HVC6)
  2-[(2R,5Z)-2-carboxy-4-methylthiazol-5(2H)-ylidene]ethyl phosphate + 4-amino-2-methyl-5-(diphosphooxymethyl)pyrimidine + 2 H(+) = thiamine phosphate + CO2 + diphosphate [RHEA:47844]
  4-methyl-5-(2-phosphooxyethyl)-thiazole + 4-amino-2-methyl-5-(diphosphooxymethyl)pyrimidine + H(+) = thiamine phosphate + diphosphate [RHEA:22328]
  2-(2-carboxy-4-methylthiazol-5-yl)ethyl phosphate + 4-amino-2-methyl-5-(diphosphooxymethyl)pyrimidine + 2 H(+) = thiamine phosphate + CO2 + diphosphate [RHEA:47848]

Sub-pathway: thiamine diphosphate from thiamine phosphate
Step 1 of 1: thiamine-phosphate kinase (EC 2.7.4.16). Genes: thiL (LX95_01463, A0A2W7I6A4)
  thiamine phosphate + ATP = thiamine diphosphate + ADP [RHEA:15913]

Not placed at a step:
Member: phosphomethylpyrimidine synthase (EC 4.1.99.17). Genes: thiC (LX95_00913, A0A2W7I8X9)
  5-amino-1-(5-phospho-beta-D-ribosyl)imidazole + S-adenosyl-L-methionine = 4-amino-2-methyl-5-(phosphooxymethyl)pyrimidine + CO + 5'-deoxyadenosine + formate + L-methionine + 3 H(+) [RHEA:24840]
Member: thiazole synthase (EC 2.8.1.10). Genes: thiG (LX95_00917, A0A2W7I6R5)
  [ThiS sulfur-carrier protein]-C-terminal-Gly-aminoethanethioate + 2-iminoacetate + 1-deoxy-D-xylulose 5-phosphate = [ThiS sulfur-carrier protein]-C-terminal Gly-Gly + 2-[(2R,5Z)-2-carboxy-4-methylthiazol-5(2H)-ylidene]ethyl phosphate + 2 H2O + H(+) [RHEA:26297]
Member: aminopyrimidine aminohydrolase (EC 3.5.99.2). Genes: LX95_02750 (A0A2W7HZ36)
  4-amino-5-aminomethyl-2-methylpyrimidine + H2O = 4-amino-5-hydroxymethyl-2-methylpyrimidine + NH4(+) [RHEA:31799]
  thiamine + H2O = 5-(2-hydroxyethyl)-4-methylthiazole + 4-amino-5-hydroxymethyl-2-methylpyrimidine + H(+) [RHEA:17509]
